flavonoid biosynthesis

Organism: Cucumis sativus
Source: CucumberCyc enzyme list, placed on PMN pathways by enzyme name (computationally predicted pathway/genome database)

Identifier: PWY1F-FLAVSYN
Synonyms: flavonoid biosynthesis
Pathway class: Flavonoid Biosynthesis
Linked pathways: 4-coumarate -> phenylpropanoid biosynthesis, initial reactions; (+)-dihydrokaempferol -> flavonol biosynthesis -> leucopelargonidin and leucocyanidin biosynthesis
Evidence in the reference record: experimental
References: PMID 10536025

Summary (from the reference record of this pathway):
Flavonoids are secondary metabolites formed from phenylpropanoid and fatty acid derivatives and have important functions, acting as UV-B protectors [PMID 11724379], attractors of pollinators and seed dispersers, insect feeding attractors, anti-feedants, signal molecules in legume-rhizobium bacteria interactions [PMID 3738520], and fungicides. Flavonoids have also received a lot of attention due to their effect of human health. In some plant species, flavonoids are required for fertility, but this is not the case in Arabidopsis [PMID 8672888]. Biosynthesis is thought to occur in the cytoplasm through enzymes that are associated with the endoplasmatic reticulum membranes [PMID 3321063] where the enzymes form a large, macromolecular complex [PMID 10536025]. The structure of the major flavonoids in Arabidopsis have recently been described [PMID 10514319]. Under greenhouse conditions, only kaempferol glycosides accumulate in Arabidopsis. With higher UV exposure, quercetin metabolites can be detected as well [PMID 10514319]. Most flavonoids accumulate in the vacuole, the cuticular wax and in the cell wall [PMID 10975502]. Flavonoids constitute a relatively diverse family of aromatic molecules that are derived from Phenylalanine and malonyl-coenzyme A (CoA; via the fatty acidic pathway). [PMID 11402179] There are six major subgroups found in most higher plants: the chalcones, flavones, flavonols, flavandiols, anthocyanins, and condensed tannins (proanthocyanidins); a seventh group, the aurones, are not ubiquitos. Isoflavonoids are found mostly in legumes but also in a small number of non-legume plants and another specialized form of flavonoids, the phlobaphenes (monomers: 3-deoxyanthocyanins), have been detected in only a few species so far. Stilbenes, closely related to flavonoids, are synthesized by yet another group of unrelated species.

Reaction steps:
1. 4-coumarate + coenzyme A + ATP => (E)-4-coumaroyl-CoA + AMP + diphosphate (EC 6.2.1.12; 4-COUMARATE--COA-LIGASE-RXN)
   enzyme: 4-coumarate--CoA ligase, encoded by Cucsa.049830, Cucsa.089760, Cucsa.092410, Cucsa.261210, Cucsa.173550, Cucsa.017470, Cucsa.177420, Cucsa.106170
2. 3 H+ + (E)-4-coumaroyl-CoA + 3 malonyl-CoA => naringenin chalcone + 3 CO2 + 4 coenzyme A (EC 2.3.1.74; NARINGENIN-CHALCONE-SYNTHASE-RXN)
   enzyme: naringenin-chalcone synthase, encoded by Cucsa.155940
3. naringenin chalcone => (2S)-naringenin (EC 5.5.1.6; APIGNAR-RXN)
   enzyme: Chalcone isomerase, encoded by Cucsa.058090, Cucsa.143940, Cucsa.084470, Cucsa.271100, Cucsa.182640
4. (2S)-naringenin + 2-oxoglutarate + dioxygen => (+)-dihydrokaempferol + succinate + CO2 (EC 1.14.11.9; NARINGENIN-3-DIOXYGENASE-RXN)
   no enzyme is linked to this step in the database
5. 4 H+ + (E)-4-coumaroyl-CoA + 3 malonyl-CoA + NADPH => isoliquiritigenin + 4 coenzyme A + 3 CO2 + NADP+ + H2O (EC 2.3.1.170; RXN-3142)
   no enzyme is linked to this step in the database
   follows step 1

Genes (14): Cucsa.049830, Cucsa.089760, Cucsa.092410, Cucsa.261210, Cucsa.173550, Cucsa.017470, Cucsa.177420, Cucsa.106170, Cucsa.155940, Cucsa.058090, Cucsa.143940, Cucsa.084470, Cucsa.271100, Cucsa.182640
